PlantSEED subsystem: Xyloglucan biosynthesis

Organism: Setaria italica. PlantSEED functional roles with their genes and reactions; genes were assigned by protein similarity to curated Arabidopsis enzymes.

Galactoside 2-alpha-L-fucosyltransferase (EC 2.4.1.69)
  genes: Si012302m, Si008440m, Si008446m, Si008778m, Si006115m, Si017473m, Si016945m, Si019396m, Si019763m, Si029404m
  GUANOSINE_DIPHOSPHATE_FUCOSE + Xyloglucans-Galactose-23 <=> GDP + H+ + XLFG-Xyloglucans

Class: Cell wall

MetaCyc pathways covered: xyloglucan biosynthesis